Organism: Halomonas aestuarii. Proteins placed by automatic annotation (unreviewed entries).

Sub-pathway: S-adenosyl-L-methionine from L-methionine
Step 1 of 1: methionine adenosyltransferase (EC 2.5.1.6). Genes: metK (BOX17_06425, A0A1J0VF11)
  L-methionine + ATP + H2O = S-adenosyl-L-methionine + phosphate + diphosphate [RHEA:21080]

Pathway: S-adenosyl-L-methionine biosynthesis (amino-acid biosynthesis) in Halomonas aestuarii.
